Organism: Halorubrum trapanicum. Proteins placed by automatic annotation (unreviewed entries).

Sub-pathway: carbamoyl phosphate from bicarbonate
Step 1 of 1: carbamoyl-phosphate synthase (glutamine-hydrolyzing) (EC 6.3.5.5). Genes: carA (J2744_001195, A0A8J7RV13)
  hydrogencarbonate + L-glutamine + 2 ATP + H2O = carbamoyl phosphate + L-glutamate + 2 ADP + phosphate + 2 H(+) [RHEA:18633]
  L-glutamine + H2O = L-glutamate + NH4(+) [RHEA:15889]
Step 1 of 1: carbamoyl-phosphate synthase (glutamine-hydrolyzing) (EC 6.3.5.5); carbamoyl-phosphate synthase (ammonia) (EC 6.3.4.16). Genes: carB (J2744_000569, A0A8J7RBK0)
  hydrogencarbonate + L-glutamine + 2 ATP + H2O = carbamoyl phosphate + L-glutamate + 2 ADP + phosphate + 2 H(+) [RHEA:18633]
  hydrogencarbonate + NH4(+) + 2 ATP = carbamoyl phosphate + 2 ADP + phosphate + 2 H(+) [RHEA:18029]

Sub-pathway: L-arginine from L-ornithine and carbamoyl phosphate
Step 2 of 3: argininosuccinate synthase (EC 6.3.4.5). Genes: argG (J2744_000918, A0A8J7R7V6)
  L-citrulline + L-aspartate + ATP = 2-(N(omega)-L-arginino)succinate + AMP + diphosphate + H(+) [RHEA:10932]
Step 3 of 3: argininosuccinate lyase (EC 4.3.2.1). Genes: argH (J2744_000917, A0A8J7R745)
  2-(N(omega)-L-arginino)succinate = fumarate + L-arginine [RHEA:24020]

Not placed at a step:
Member: [amino-group carrier protein]-6-phospho-L-2-aminoadipate reductase (EC 1.2.1.103); [amino-group carrier protein]-5-phospho-L-glutamate reductase (EC 1.2.1.106). Genes: lysY (J2744_000914, A0A8J7R6R4)
  [amino-group carrier protein]-C-terminal-N-(1-carboxy-5-oxopentan-1-yl)-L-glutamine + phosphate + NADP(+) = [amino-group carrier protein]-C-terminal-N-(1-carboxy-5-phosphooxy-5-oxopentan-1-yl)-L-glutamine + NADPH + H(+) [RHEA:41948]
  [amino-group carrier protein]-C-terminal-gamma-(L-glutamyl-5-semialdehyde)-L-glutamate + phosphate + NADP(+) = [amino-group carrier protein]-C-terminal-gamma-(5-phospho-L-glutamyl)-L-glutamate + NADPH + H(+) [RHEA:52668]
Member: [amino group carrier protein]-gamma-(L-lysyl)-L-glutamate aminotransferase (EC 2.6.1.118); [amino-group carrier protein]-gamma-(L-ornithyl)-L-glutamate aminotransferase (EC 2.6.1.124). Genes: lysJ (J2744_000912, A0A8J7RQ58)
  [amino-group carrier protein]-C-terminal-gamma-(L-lysyl)-L-glutamate + 2-oxoglutarate = [amino-group carrier protein]-C-terminal-N-(1-carboxy-5-oxopentan-1-yl)-L-glutamine + L-glutamate [RHEA:41952]
  [amino-group carrier protein]-C-terminal-gamma-(L-ornithyl)-L-glutamate + 2-oxoglutarate = [amino-group carrier protein]-C-terminal-gamma-(L-glutamyl-5-semialdehyde)-L-glutamate + L-glutamate [RHEA:52672]
Member: [amino group carrier protein]-lysine hydrolase (EC 3.5.1.130); [amino group carrier protein]-ornithine hydrolase (EC 3.5.1.132). Genes: lysK (J2744_000911, A0A8J7RC15)
  [amino-group carrier protein]-C-terminal-gamma-(L-lysyl)-L-glutamate + H2O = [amino-group carrier protein]-C-terminal-L-glutamate + L-lysine [RHEA:48684]
  [amino-group carrier protein]-C-terminal-gamma-(L-ornithyl)-L-glutamate + H2O = [amino-group carrier protein]-C-terminal-L-glutamate + L-ornithine [RHEA:52676]
Member: [amino-group carrier protein]-L-glutamate 6-kinase (EC 2.7.2.19); [amino-group carrier protein]-L-2-aminoadipate 6-kinase (EC 2.7.2.17). Genes: lysZ (J2744_000913, A0A8J7RC65)
  [amino-group carrier protein]-C-terminal-gamma-(L-glutamyl)-L-glutamate + ATP = [amino-group carrier protein]-C-terminal-gamma-(5-phospho-L-glutamyl)-L-glutamate + ADP [RHEA:52632]
  [amino-group carrier protein]-C-terminal-N-(1,4-dicarboxybutan-1-yl)-L-glutamine + ATP = [amino-group carrier protein]-C-terminal-N-(1-carboxy-5-phosphooxy-5-oxopentan-1-yl)-L-glutamine + ADP [RHEA:41944]

Pathway: L-arginine biosynthesis (amino-acid biosynthesis) in Halorubrum trapanicum.
